Methylamine degradation in Salipiger mucosus DSM 16094

Class: One-carbon metabolism. Proteins placed by automatic annotation (unreviewed entries).

Other members. Genes: Salmuc_03737 (S9QG61)
